EMBL GEMs Cardinium endosymbiont cBtQ1 of Bemisia tabaci: Membrane Lipid Metabolism
Organism: Cardinium endosymbiont cBtQ1 of Bemisia tabaci
31 reactions and 8 genes.
The model file names no subsystems; reactions are grouped by the subsystem or pathway that their identifiers have in BiGG, VMH, KEGG or MetaCyc, so a group may be only a fragment of its pathway.

reaction | equation | compartment | EC | gene rule | PMID
ACACT8r: Acetyl-CoA acyltransferase (hexadecanoyl-CoA), (r) | 3-Oxooctadecanoyl-CoA + Coenzyme A <=> Acetyl-CoA + Palmitoyl-CoA (n-C16:0CoA) | cytosol | - | - | -
ACACT1r: Acetyl-CoA C-acetyltransferase | 2 Acetyl-CoA <=> Acetoacetyl-CoA + Coenzyme A | cytosol | 2.3.1.9 | - | -
HACD1: 3-hydroxyacyl-CoA dehydrogenase (acetoacetyl-CoA) | Acetoacetyl-CoA + H+ + Nicotinamide adenine dinucleotide - reduced <=> (S)-3-Hydroxybutanoyl-CoA + Nicotinamide adenine dinucleotide | cytosol | 1.1.1.35 | - | -
ECOAH1: 3-hydroxyacyl-CoA dehydratase (3-hydroxybutanoyl-CoA) | (S)-3-Hydroxybutanoyl-CoA <=> Crotonoyl-CoA + H2O | cytosol | 4.2.1.55 | WP_034576441.1 | -
ACACT2r: Acetyl-CoA C-acyltransferase (butanoyl-CoA) (r) | Acetyl-CoA + Butanoyl-CoA <=> 3-Oxohexanoyl-CoA + Coenzyme A | cytosol | 2.3.1.9 | - | -
HACD2: 3-hydroxyacyl-CoA dehydrogenase (3-oxohexanoyl-CoA) | 3-Oxohexanoyl-CoA + H+ + Nicotinamide adenine dinucleotide - reduced <=> (S)-3-Hydroxyhexanoyl-CoA + Nicotinamide adenine dinucleotide | cytosol | 1.1.1.35 | - | -
ECOAH2: 3-hydroxyacyl-CoA dehydratase (3-hydroxyhexanoyl-CoA) | (S)-3-Hydroxyhexanoyl-CoA <=> H2O + Trans-Hex-2-enoyl-CoA | cytosol | 4.2.1.74 | WP_034576441.1 | -
ACOAD2f: Acyl-CoA dehydrogenase (hexanoyl-CoA) | Flavin adenine dinucleotide oxidized + Hexanoyl-CoA (n-C6:0CoA) <=> Flavin adenine dinucleotide reduced + Trans-Hex-2-enoyl-CoA | cytosol | 1.3.99.3 | - | -
ACACT4r: Acetyl-CoA C-acyltransferase (octanoyl-CoA) (r) | Acetyl-CoA + Octanoyl-CoA (n-C8:0CoA) <=> 3-Oxodecanoyl-CoA + Coenzyme A | cytosol | 2.3.1.9 | - | -
HACD4: 3-hydroxyacyl-CoA dehydrogenase (3-oxodecanoyl-CoA) | 3-Oxodecanoyl-CoA + H+ + Nicotinamide adenine dinucleotide - reduced <=> (S)-3-Hydroxydecanoyl-CoA + Nicotinamide adenine dinucleotide | cytosol | 1.1.1.35 | - | -
ECOAH4: 3-hydroxyacyl-CoA dehydratase (3-hydroxydecanoyl-CoA) | (S)-3-Hydroxydecanoyl-CoA <=> Trans-Dec-2-enoyl-CoA + H2O | cytosol | 4.2.1.74 | WP_034576441.1 | -
ACOAD4f: Acyl-CoA dehydrogenase (decanoyl-CoA) | Decanoyl-CoA (n-C10:0CoA) + Flavin adenine dinucleotide oxidized <=> Trans-Dec-2-enoyl-CoA + Flavin adenine dinucleotide reduced | cytosol | 1.3.99.3 | - | -
ACACT6r: Acetyl-CoA C-acyltransferase (dodecanoyl-CoA) (r) | Acetyl-CoA + Dodecanoyl-CoA (n-C12:0CoA) <=> 3-Oxotetradecanoyl-CoA + Coenzyme A | cytosol | 2.3.1.9 | - | -
HACD6: 3-hydroxyacyl-CoA dehydrogenase (3-oxotetradecanoyl-CoA) | 3-Oxotetradecanoyl-CoA + H+ + Nicotinamide adenine dinucleotide - reduced <=> (S)-3-Hydroxytetradecanoyl-CoA + Nicotinamide adenine dinucleotide | cytosol | 1.1.1.35 | - | -
ECOAH6: 3-hydroxyacyl-CoA dehydratase (3-hydroxytetradecanoyl-CoA) | (S)-3-Hydroxytetradecanoyl-CoA <=> H2O + Trans-Tetradec-2-enoyl-CoA | cytosol | 4.2.1.74 | WP_034576441.1 | -
ACOAD6f: Acyl-CoA dehydrogenase (tetradecanoyl-CoA) | Flavin adenine dinucleotide oxidized + Tetradecanoyl-CoA (n-C14:0CoA) <=> Flavin adenine dinucleotide reduced + Trans-Tetradec-2-enoyl-CoA | cytosol | 1.3.99.3 | - | -
CTECOAI6: 3-cis-2-trans-enoyl-CoA isomerase | Tetradecenoyl-CoA (n-C14:1CoA) <=> Trans-Tetradec-2-enoyl-CoA | cytosol | 5.3.3.8 | WP_034576441.1 | -
ACACT7r: Acetyl-CoA C-acyltransferase (tetradecanoyl-CoA) (r) | Acetyl-CoA + Tetradecanoyl-CoA (n-C14:0CoA) <=> 3-Oxohexadecanoyl-CoA + Coenzyme A | cytosol | 2.3.1.9 | - | -
HACD7: 3-hydroxyacyl-CoA dehydrogenase (3-oxohexadecanoyl-CoA) | 3-Oxohexadecanoyl-CoA + H+ + Nicotinamide adenine dinucleotide - reduced <=> (S)-3-Hydroxyhexadecanoyl-CoA + Nicotinamide adenine dinucleotide | cytosol | 1.1.1.35 | - | -
ECOAH7: 3-hydroxyacyl-CoA dehydratase (3-hydroxyhexadecanoyl-CoA) | (S)-3-Hydroxyhexadecanoyl-CoA <=> H2O + Trans-Hexadec-2-enoyl-CoA | cytosol | 4.2.1.74 | WP_034576441.1 | -
CTECOAI7: 3-cis-2-trans-enoyl-CoA isomerase | Hexadecenoyl-CoA (n-C16:1CoA) <=> Trans-Hexadec-2-enoyl-CoA | cytosol | 5.3.3.8 | WP_034576441.1 | -
ACCOAC: Acetyl-CoA carboxylase | Acetyl-CoA + ATP + Bicarbonate => ADP + H+ + Malonyl-CoA + Phosphate | cytosol | 6.4.1.2 | WP_034576469.1 and WP_034576681.1 and WP_034576945.1 and WP_034576947.1 | -
MCOATA: Malonyl-CoA-ACP transacylase | Acyl carrier protein + Malonyl-CoA <=> Coenzyme A + Malonyl-[acyl-carrier protein] | cytosol | 2.3.1.86 | WP_034577348.1 | -
C120SN: Fatty acid biosynthesis (n-C12:0) | Acetoacetyl-ACP + 14 H+ + 4 Malonyl-[acyl-carrier protein] + 10 Nicotinamide adenine dinucleotide phosphate - reduced => 4 Acyl carrier protein + 4 CO2 + Dodecanoyl-ACP (n-C12:0ACP) + 5 H2O + 10 Nicotinamide adenine dinucleotide phosphate | cytosol | - | - | -
ACOATA: Acetyl-CoA ACP transacylase | Acyl carrier protein + Acetyl-CoA <=> Acetyl-ACP + Coenzyme A | cytosol | 2.3.1.86 | WP_034576284.1 or WP_034576942.1 | -
KAS14: Beta-ketoacyl-ACP synthase | Acetyl-ACP + H+ + Malonyl-[acyl-carrier protein] => Acyl carrier protein + Acetoacetyl-ACP + CO2 | cytosol | 2.3.1.86 | WP_034576284.1 or WP_034576942.1 | -
KAS15: Beta-ketoacyl-ACP synthase (2) | Acetyl-CoA + H+ + Malonyl-[acyl-carrier protein] => Acetoacetyl-ACP + CO2 + Coenzyme A | cytosol | 2.3.1.180 | WP_034576284.1 or WP_034576942.1 | -
MACPD: Malonyl-ACP decarboxylase | H+ + Malonyl-[acyl-carrier protein] => Acetyl-ACP + CO2 | cytosol | 4.1.1.87 | WP_034576284.1 or WP_034576942.1 | -
CTECOAI8: 3-cis-2-trans-enoyl-CoA isomerase | Octadecenoyl-CoA (n-C18:1CoA) <=> Trans-Octadec-2-enoyl-CoA | cytosol | 5.3.3.8 | WP_034576441.1 | -
ECOAH8: 3-hydroxyacyl-CoA dehydratase (3-hydroxyoctadecanoyl-CoA) | (S)-3-Hydroxyoctadecanoyl-CoA <=> H2O + Trans-Octadec-2-enoyl-CoA | cytosol | 4.2.1.134 | WP_034576441.1 | -
HACD8: 3-hydroxyacyl-CoA dehydrogenase (3-oxooctadecanoyl-CoA), peroxisomal | 3-Oxooctadecanoyl-CoA + H+ + Nicotinamide adenine dinucleotide - reduced <=> (S)-3-Hydroxyoctadecanoyl-CoA + Nicotinamide adenine dinucleotide | cytosol | 1.1.1.35 | - | -